Cysteine Metabolism in Grimontia indica AK16
Subsystem of EMBL GEMs Grimontia indica AK16, a genome-scale metabolic model of Grimontia indica AK16. It holds 13 reactions and 29 genes.
The model file names no subsystems; reactions are grouped by the subsystem or pathway that their identifiers have in BiGG, VMH, KEGG or MetaCyc, so a group may be only a fragment of its pathway.

1. Alanyl aminopeptidase (cys-gly) (AMPTASECG), EC 3.4.13.18
   Cys-Gly + H2O => L-Cysteine + Glycine  (cytosol)
   Genes: WP_002536935.1 or WP_002536946.1 or WP_002537073.1 or WP_002537606.1 or WP_002542334.1

2. Cysteine Desulfhydrase (CYSDS), EC 4.4.1.8
   L-Cysteine + H2O => Hydrogen sulfide + Ammonium + Pyruvate  (cytosol)
   Genes: WP_002536827.1 or WP_002538848.1 or WP_002541160.1

3. Cysteine synthase (CYSS), EC 2.5.1.65
   O-Acetyl-L-serine + Hydrogen sulfide => Acetate + L-Cysteine + H+  (cytosol)
   Genes: WP_002537933.1 or WP_002540954.1

4. Cysteine desulfurase (CYSDSF)
   L-Cysteine => L-Alanine + Sulfur  (cytosol)
   Genes: WP_002536935.1

5. D-cysteine desulfhydrase (CYSDDS), EC 4.4.1.15
   D-Cysteine + H2O => Hydrogen sulfide + Ammonium + Pyruvate  (cytosol)
   Genes: WP_002538848.1

6. Sulfate adenyltransferase (SADT2), EC 2.7.7.4
   ATP + GTP + H2O + Sulfate => Adenosine 5'-phosphosulfate + GDP + Phosphate + Diphosphate  (cytosol)
   Genes: WP_039850773.1 or (WP_002536512.1 and WP_002536513.1)

7. Adenylyl-sulfate kinase (ADSK), EC 2.7.1.25
   Adenosine 5'-phosphosulfate + ATP => ADP + H+ + 3'-Phosphoadenylyl sulfate  (cytosol)
   Genes: WP_002536509.1 or WP_002541256.1

8. Phosphoadenylyl-sulfate reductase (thioredoxin) (PAPSR), EC 1.8.4.8
   3'-Phosphoadenylyl sulfate + Reduced thioredoxin => 2 H+ + Adenosine 3',5'-bisphosphate + Sulfite + Oxidized thioredoxin  (cytosol)
   Genes: WP_002535469.1 or WP_002538596.1 or WP_002539475.1 or (WP_002535469.1 and WP_002539475.1) or (WP_002538596.1 and WP_002539475.1)

9. 3',5'-bisphosphate nucleotidase (BPNT), EC 3.1.3.7
   H2O + Adenosine 3',5'-bisphosphate => AMP + Phosphate  (cytosol)
   Genes: WP_002539749.1

10. Sulfite reductase  NADPH2 (SULR), EC 1.8.1.2
   5 H+ + 3 Nicotinamide adenine dinucleotide phosphate - reduced + Sulfite => 3 H2O + Hydrogen sulfide + 3 Nicotinamide adenine dinucleotide phosphate  (cytosol)
   Genes: WP_002540788.1 or (WP_002539473.1 and WP_002539474.1)

11. Phosphoadenylyl-sulfate reductase (glutaredoxin) (PAPSR2), EC 1.8.4.8
   Glutaredoxin (reduced) + 3'-Phosphoadenylyl sulfate => Glutaredoxin (oxidized) + 2 H+ + Adenosine 3',5'-bisphosphate + Sulfite  (cytosol)
   Genes: WP_002538131.1 or WP_002539475.1 or WP_002541103.1 or WP_002541354.1 or (WP_002535969.1 and WP_002539475.1) or (WP_002538131.1 and WP_002539475.1) or (WP_002538215.1 and WP_002539475.1) or (WP_002539475.1 and WP_002541103.1) or (WP_002539475.1 and WP_002541354.1)

12. Serine O-acetyltransferase (SERAT), EC 2.3.1.30
   Acetyl-CoA + L-Serine <=> O-Acetyl-L-serine + Coenzyme A  (cytosol)
   Genes: WP_039849462.1

13. O-acetyl-L-serine sulfhydrylase (SLCYSS), EC 2.5.1.47
   O-Acetyl-L-serine + Thiosulfate => Acetate + S-Sulfo-L-cysteine  (cytosol)
   Genes: WP_002537870.1

Genes: WP_002536509.1, WP_002541256.1, WP_002536935.1, WP_002536946.1, WP_002537073.1, WP_002537606.1, WP_002542334.1, WP_002539749.1, WP_002538848.1, WP_002536827.1, WP_002541160.1, WP_002537933.1, WP_002540954.1, WP_002535469.1, WP_002538596.1, WP_002539475.1, WP_002538131.1, WP_002541103.1, WP_002541354.1, WP_002535969.1, WP_002538215.1, WP_039850773.1, WP_002536512.1, WP_002536513.1, WP_039849462.1, WP_002537870.1, WP_002540788.1, WP_002539473.1, WP_002539474.1